DTMP biosynthesis via salvage pathway in Paenirhodobacter populi

Class: Pyrimidine metabolism. Proteins placed by automatic annotation (unreviewed entries).

Sub-pathway: dTMP from thymine
Step 1 of 2: thymidine phosphorylase (EC 2.4.2.4); pyrimidine-nucleoside phosphorylase (EC 2.4.2.2). Genes: deoA (D2T33_12725, A0A443ISH8)
  thymidine + phosphate = 2-deoxy-alpha-D-ribose 1-phosphate + thymine [RHEA:16037]
